# Biotin metabolism - Anopheles maculipalpis
KEGG pathway amap00780
Organism: Anopheles maculipalpis (Eukaryotes > Animals > Insects > Diptera)
Derived from the reference map by orthology, which does not show that the pathway is active here.
Only part of this genome's gene assignments is listed here.
Class: Metabolism > Metabolism of cofactors and vitamins

[Reactions]
  Malonyl-[acp] methyl ester => 3-Ketoglutaryl-[acp] methyl ester. Malonyl-[acp] methyl ester + Malonyl-[acyl-carrier protein] <=> 3-Ketoglutaryl-[acp] methyl ester + CO2 + Acyl-carrier protein (R10115, EC 2.3.1.179). Catalysed by 3-oxoacyl-[acyl-carrier-protein] synthase II: 126557957.
  Glutaryl-[acp] methyl ester => 3-Ketopimeloyl-[acp] methyl ester. Glutaryl-[acp] methyl ester + Malonyl-[acyl-carrier protein] <=> 3-Ketopimeloyl-[acp] methyl ester + CO2 + Acyl-carrier protein (R10119, EC 2.3.1.179). Catalysed by 3-oxoacyl-[acyl-carrier-protein] synthase II: 126557957.
  Biotin => Biotinyl-5'-AMP. ATP + Biotin <=> Diphosphate + Biotinyl-5'-AMP (R01074, EC 6.3.4.10, 6.3.4.11, 6.3.4.15, 6.3.4.9). Catalysed by biotin---protein ligase: Hcs (126556905).
  Biotinyl-5'-AMP => Holo-[carboxylase]. Biotinyl-5'-AMP + Apo-[carboxylase] <=> AMP + Holo-[carboxylase] (R05145, EC 6.3.4.10, 6.3.4.11, 6.3.4.15, 6.3.4.9). Catalysed by biotin---protein ligase: Hcs.
